Organism: Salipiger bermudensis HTCC2601. Proteins placed by automatic annotation (unreviewed entries).

Sub-pathway: iminoaspartate from L-aspartate (dehydrogenase route)
Step 1 of 1: aspartate dehydrogenase (EC 1.4.1.21). Genes: nadX (R2601_01275, Q0FUQ3)
  L-aspartate + NADP(+) + H2O = oxaloacetate + NH4(+) + NADPH + H(+) [RHEA:11784]
  L-aspartate + NAD(+) + H2O = oxaloacetate + NH4(+) + NADH + H(+) [RHEA:11788]

Sub-pathway: nicotinate D-ribonucleotide from nicotinate
Step 1 of 1: nicotinate phosphoribosyltransferase (EC 6.3.4.21). Genes: pncB (R2601_15367, Q0FQM8)
  5-phospho-alpha-D-ribose 1-diphosphate + nicotinate + ATP + H2O = nicotinate beta-D-ribonucleotide + ADP + phosphate + diphosphate [RHEA:36163]

Sub-pathway: quinolinate from L-kynurenine
Step 2 of 3: kynureninase (EC 3.7.1.3). Genes: kynU (R2601_08516, Q0FJI1)
  L-kynurenine + H2O = anthranilate + L-alanine + H(+) [RHEA:16813]
  3-hydroxy-L-kynurenine + H2O = 3-hydroxyanthranilate + L-alanine + H(+) [RHEA:25143]

Sub-pathway: nicotinate D-ribonucleotide from quinolinate
Step 1 of 1: nicotinate-nucleotide diphosphorylase (carboxylating) (EC 2.4.2.19). Genes: R2601_06468 (Q0FUK1)
  nicotinate beta-D-ribonucleotide + CO2 + diphosphate = quinolinate + 5-phospho-alpha-D-ribose 1-diphosphate + 2 H(+) [RHEA:12733]

Sub-pathway: deamido-NAD(+) from nicotinate D-ribonucleotide
Step 1 of 1: nicotinate-nucleotide adenylyltransferase (EC 2.7.7.18). Genes: nadD (R2601_11309, Q0FPH3)
  nicotinate beta-D-ribonucleotide + ATP + H(+) = deamido-NAD(+) + diphosphate [RHEA:22860]

Sub-pathway: NAD(+) from deamido-NAD(+) (L-Gln route)
Step 1 of 1: NAD(+) synthase (glutamine-hydrolyzing) (EC 6.3.5.1). Genes: nadE (R2601_14360, Q0FVH0)
  deamido-NAD(+) + L-glutamine + ATP + H2O = L-glutamate + AMP + diphosphate + NAD(+) + H(+) [RHEA:24384]

Pathway: NAD(+) biosynthesis (cofactor biosynthesis) in Salipiger bermudensis HTCC2601.
